Pyruvate metabolism - Candidatus Borrelia rubricentralis P9F1
KEGG pathway brur00620
Organism: Candidatus Borrelia rubricentralis P9F1 (Prokaryotes > Bacteria > Spirochaetota > Spirochaetales)
The steps and any description are KEGG's general ones. This genome's genes are matched to them by orthology.
Only part of this genome's gene assignments is listed here.
Class: Metabolism > Carbohydrate metabolism

## Reactions
* Phosphoenolpyruvate => Pyruvate. ATP + Pyruvate <=> ADP + Phosphoenolpyruvate (R00200, EC 2.7.1.40). Catalysed by pyruvate kinase: pyk (QYZ68_01755).
* Phosphoenolpyruvate => Pyruvate. Nucleoside triphosphate + Pyruvate <=> NDP + Phosphoenolpyruvate (R02320, EC 2.7.1.40). Catalysed by pyruvate kinase: pyk.
